A KEGG organism pathway
Organism: Novosphingobium resinovorum (Prokaryotes > Bacteria > Alphaproteobacteria > Novosphingobium)
The steps and any description are KEGG's general ones. This genome's genes are matched to them by orthology.

[Genes]
* BES08_12200: flagellar hook-basal body protein FliE [K02408]
* BES08_12125: flagellar M-ring protein FliF [K02409]
* BES08_12135: flagellar motor switch protein FliG [K02410]
* BES08_12130: flagellar biosynthesis protein [K02411]
* BES08_12260: flagellum-specific ATP synthase FliI [K02412; EC 7.4.2.8]
* BES08_12100: hypothetical protein [K02414]
* BES08_12315: flagellar basal body protein FliL [K02415]
* BES08_12310: flagellar motor switch protein FliM [K02416]
* BES08_12120: flagellar motor switch protein FliN [K02417]
* BES08_12210: flagellar motor switch protein FliN [K02417]
* BES08_12215: flagellar biogenesis protein [K02418]
* BES08_12220: flagellar biosynthetic protein FliP [K02419]
* BES08_12195: flagellar biosynthetic protein FliQ [K02420]
* BES08_12190: flagellar biosynthetic protein FliR [K02421]
* BES08_12110: flagellar biosynthesis protein FlhA [K02400]
* BES08_12185: flagellar biosynthesis protein FlhB [K02401]
* BES08_12330: flagella basal body P-ring formation protein FlgA [K02386]
* BES08_12145: flagellar biosynthesis protein FlgB [K02387]
* BES08_12205: flagellar basal body rod protein FlgC [K02388]
* BES08_12095: flagellar hook capping protein [K02389]
* BES08_12270: flagellar biosynthesis protein FlgE [K02390]
* BES08_12320: flagellar biosynthesis protein FlgF [K02391]
* BES08_12325: flagellar basal-body rod protein FlgG [K02392]
* BES08_12335: flagellar basal body L-ring protein [K02393]
* flgI (BES08_12180): flagellar biosynthesis protein FlgA [K02394]
* BES08_12175: flagellar biosynthesis protein FlgJ [K02395]
* BES08_12275: flagellar hook-associated protein FlgK [K02396]
* BES08_12280: flagellin [K02397]
* BES08_01835: flagellin [K02406]
* BES08_12340: flagellin [K02406]
* BES08_25885: hypothetical protein [K02406]
* BES08_10490: flagellin [K02406]
* BES08_25645: hypothetical protein [K02406]
* BES08_12235: flagellar motor stator protein MotA [K02556]
* BES08_12230: flagellar motor protein MotB [K02557]
* BES08_03500: RNA polymerase sigma factor RpoD [K03086]
* BES08_26155: RNA polymerase sigma factor RpoD [K03086]
* BES08_16710: RNA polymerase sigma factor RpoD [K03086]
* BES08_29490: RNA polymerase sigma factor RpoD [K03086]
* BES08_25610: RNA polymerase sigma factor RpoD [K03086]
* BES08_09505: RNA polymerase sigma-54 factor [K03092]
* BES08_10480: RNA polymerase subunit sigma [K02405]

Name of this pathway: Flagellar assembly - Novosphingobium resinovorum
KEGG pathway nre02040
Class: Cellular Processes > Cell motility
